MapMan bin: Protein biosynthesis > ribosome biogenesis > rRNA biosynthesis > post-transcriptional rRNA modification > methylation > C/D small nucleolar ribonucleoprotein (snoRNP) rRNA methylation complex > snoRNP scaffold component Nop58
Species: Oryza sativa ssp. indica
Database: MapMan bin assignment (PLAZA 5.0)
Identifier: 17.1.1.2.1.5.3
Parent bin: Protein biosynthesis > ribosome biogenesis > rRNA biosynthesis > post-transcriptional rRNA modification > methylation > C/D small nucleolar ribonucleoprotein (snoRNP) rRNA methylation complex

Genes assigned to this bin (2):
- OsR498G0305946800.01
- OsR498G0305945800.01
